MapMan bin: Cytoskeleton organisation > microtubular network > microtubule Tubulin heterodimer formation
Species: Oryza sativa ssp. indica
Database: MapMan bin assignment (PLAZA 5.0)
Identifier: 20.1.2
Parent bin: Cytoskeleton organisation > microtubular network
Child terms with annotated genes: Cytoskeleton organisation > microtubular network > microtubule Tubulin heterodimer formation > gamma-Tubulin Ring Complex (gamma-TuRC) (9); Cytoskeleton organisation > microtubular network > microtubule Tubulin heterodimer formation > Augmin gamma-Tubulin Ring Complex recruiting complex (12); Cytoskeleton organisation > microtubular network > microtubule Tubulin heterodimer formation > CCT-interacting tubulin folding cofactor (PLP3) (2)

Cytoskeleton organisation > microtubular network > microtubule Tubulin heterodimer formation > gamma-Tubulin Ring Complex (gamma-TuRC) (9):
- OsR498G1222071300.01
- OsR498G0917564300.01
- OsR498G0509766400.01
- OsR498G0509773400.01
- OsR498G0408843900.01
- OsR498G0916877300.01
- OsR498G0409090000.01
- OsR498G0203961600.01
- OsR498G0409090200.01

Cytoskeleton organisation > microtubular network > microtubule Tubulin heterodimer formation > Augmin gamma-Tubulin Ring Complex recruiting complex (12):
OsR498G0102412000.01 OsR498G0202858200.01 OsR498G0203608300.01 OsR498G0306281400.01 OsR498G0306281600.01 OsR498G0307298400.01 OsR498G0611742500.01 OsR498G0713648100.01 OsR498G0815389800.01 OsR498G0815512600.01 OsR498G0917342000.01 OsR498G0917480000.01

Cytoskeleton organisation > microtubular network > microtubule Tubulin heterodimer formation > CCT-interacting tubulin folding cofactor (PLP3) (2):
OsR498G0510164300.01, OsR498G1120482700.01
